A KEGG organism pathway
Organism: Micrococcus lylae (Prokaryotes > Bacteria > Actinomycetota > Micrococcus)
The steps and any description are KEGG's general ones. This genome's genes are matched to them by orthology.
Only part of this genome's gene assignments is listed here.

[Reaction sequence 1]
1. Pyruvate => (S)-2-Acetolactate. (S)-2-Acetolactate + CO2 <=> 2 Pyruvate (R00226, EC 2.2.1.6). Catalysed by acetolactate synthase I/II/III large subunit: CJ228_002205, CJ228_008365, CJ228_011840; acetolactate synthase I/III small subunit: ilvN (CJ228_002210).
2. (S)-2-Acetolactate <=> 3-Hydroxy-3-methyl-2-oxobutanoic acid (R05071, EC 1.1.1.86). Catalysed by ketol-acid reductoisomerase: ilvC (CJ228_002215).
3. 3-Hydroxy-3-methyl-2-oxobutanoic acid <=> (R)-2,3-Dihydroxy-3-methylbutanoate. (R)-2,3-Dihydroxy-3-methylbutanoate + NADP+ <=> 3-Hydroxy-3-methyl-2-oxobutanoic acid + NADPH + H+ (R04440, EC 1.1.1.86). Catalysed by ketol-acid reductoisomerase: ilvC.
Alternative to steps 2-3: (S)-2-Acetolactate => (R)-2,3-Dihydroxy-3-methylbutanoate. (R)-2,3-Dihydroxy-3-methylbutanoate + NADP+ <=> (S)-2-Acetolactate + NADPH + H+ (R04439, EC 1.1.1.86). Catalysed by ketol-acid reductoisomerase: ilvC.
4. (R)-2,3-Dihydroxy-3-methylbutanoate => 3-Methyl-2-oxobutanoic acid. (R)-2,3-Dihydroxy-3-methylbutanoate <=> 3-Methyl-2-oxobutanoic acid + H2O (R04441, EC 4.2.1.9). Catalysed by dihydroxy-acid dehydratase: ilvD (CJ228_002195).
5. 3-Methyl-2-oxobutanoic acid => L-Valine. L-Valine + 2-Oxoglutarate <=> 3-Methyl-2-oxobutanoic acid + L-Glutamate (R01214, EC 2.6.1.42). Catalysed by branched-chain amino acid aminotransferase: CJ228_002235.
6. New starting compound: 2-Oxobutanoate => (S)-2-Aceto-2-hydroxybutanoate. Pyruvate + 2-Oxobutanoate <=> (S)-2-Aceto-2-hydroxybutanoate + CO2 (R08648, EC 2.2.1.6). Catalysed by acetolactate synthase I/II/III large subunit: CJ228_002205, CJ228_008365, CJ228_011840; acetolactate synthase I/III small subunit: ilvN.
7. (S)-2-Aceto-2-hydroxybutanoate <=> (R)-3-Hydroxy-3-methyl-2-oxopentanoate (R05069, EC 1.1.1.86). Catalysed by ketol-acid reductoisomerase: ilvC.
8. (R)-3-Hydroxy-3-methyl-2-oxopentanoate <=> (R)-2,3-Dihydroxy-3-methylpentanoate. (R)-2,3-Dihydroxy-3-methylpentanoate + NADP+ <=> (R)-3-Hydroxy-3-methyl-2-oxopentanoate + NADPH + H+ (R05068, EC 1.1.1.86). Catalysed by ketol-acid reductoisomerase: ilvC.
9. (R)-2,3-Dihydroxy-3-methylpentanoate => (S)-3-Methyl-2-oxopentanoic acid. (R)-2,3-Dihydroxy-3-methylpentanoate <=> (S)-3-Methyl-2-oxopentanoic acid + H2O (R05070, EC 4.2.1.9). Catalysed by dihydroxy-acid dehydratase: ilvD.
10. (S)-3-Methyl-2-oxopentanoic acid => L-Isoleucine. L-Isoleucine + 2-Oxoglutarate <=> (S)-3-Methyl-2-oxopentanoic acid + L-Glutamate (R02199, EC 2.6.1.42). Catalysed by branched-chain amino acid aminotransferase: CJ228_002235.

[Reaction sequence 2]
1. 3-Methyl-2-oxobutanoic acid + Acetyl-CoA => alpha-Isopropylmalate. alpha-Isopropylmalate + CoA <=> Acetyl-CoA + 3-Methyl-2-oxobutanoic acid + H2O (R01213, EC 2.3.3.13). Catalysed by 2-isopropylmalate synthase: leuA (CJ228_003880).
2. alpha-Isopropylmalate <=> (2R,3S)-3-Isopropylmalate. alpha-Isopropylmalate <=> 2-Isopropylmaleate + H2O (R03968, EC 4.2.1.33). Catalysed by 3-isopropylmalate/(R)-2-methylmalate dehydratase large subunit: leuC (CJ228_002300); 3-isopropylmalate/(R)-2-methylmalate dehydratase small subunit: leuD (CJ228_002305). Then: (2R,3S)-3-Isopropylmalate <=> 2-Isopropylmaleate + H2O (R04001, EC 4.2.1.33). Catalysed by 3-isopropylmalate/(R)-2-methylmalate dehydratase large subunit: leuC; 3-isopropylmalate/(R)-2-methylmalate dehydratase small subunit: leuD.
3. (2R,3S)-3-Isopropylmalate => 4-Methyl-2-oxopentanoate. (2R,3S)-3-Isopropylmalate + NAD+ <=> (2S)-2-Isopropyl-3-oxosuccinate + NADH + H+ (R04426, EC 1.1.1.85). Catalysed by 3-isopropylmalate dehydrogenase: CJ228_002230. Then: 4-Methyl-2-oxopentanoate + CO2 <=> (2S)-2-Isopropyl-3-oxosuccinate (R01652). Non-enzymatic.

[Reaction sequence 3 (genes listed for only part of it)]
1. Pyruvate => (R)-2-Methylmalate. Reaction R07399.
2. (R)-2-Methylmalate => 2-Methylmaleate. (R)-2-Methylmalate <=> 2-Methylmaleate + H2O (R03896, EC 4.2.1.35). Catalysed by 3-isopropylmalate/(R)-2-methylmalate dehydratase large subunit: leuC; 3-isopropylmalate/(R)-2-methylmalate dehydratase small subunit: leuD.
3. 2-Methylmaleate => D-erythro-3-Methylmalate. 2-Methylmaleate + H2O <=> D-erythro-3-Methylmalate (R03898, EC 4.2.1.35). Catalysed by 3-isopropylmalate/(R)-2-methylmalate dehydratase large subunit: leuC; 3-isopropylmalate/(R)-2-methylmalate dehydratase small subunit: leuD.
4. D-erythro-3-Methylmalate => 2-Oxobutanoate. 2-Oxobutanoate + CO2 + NADH + H+ <=> D-erythro-3-Methylmalate + NAD+ (R00994, EC 1.1.1.85). Catalysed by 3-isopropylmalate dehydrogenase: CJ228_002230.

[Further reactions]
L-Threonine => 2-Oxobutanoate. L-Threonine <=> 2-Oxobutanoate + Ammonia (R00996, EC 4.3.1.19). Catalysed by threonine dehydratase: ilvA (CJ228_000345).
3-Methyl-2-oxobutanoic acid <=> L-Valine. L-Valine + Pyruvate <=> 3-Methyl-2-oxobutanoic acid + L-Alanine (R01215, EC 2.6.1.66). Catalysed by alanine-synthesizing transaminase: CJ228_005790.
L-Leucine <=> 4-Methyl-2-oxopentanoate. L-Leucine + 2-Oxoglutarate <=> 4-Methyl-2-oxopentanoate + L-Glutamate (R01090, EC 2.6.1.42). Catalysed by branched-chain amino acid aminotransferase: CJ228_002235.

This pathway is Valine, leucine and isoleucine biosynthesis - Micrococcus lylae.
KEGG pathway mly00290
Class: Metabolism > Amino acid metabolism

[Modules complete in this genome]
Valine/isoleucine biosynthesis, pyruvate => valine / 2-oxobutanoate => isoleucine (M00019)
Isoleucine biosynthesis, threonine => 2-oxobutanoate => isoleucine (M00570)
Leucine biosynthesis, 2-oxoisovalerate => 2-oxoisocaproate (M00432)
